Starch and sucrose metabolism - Paracoccus sediminicola
KEGG pathway pdim00500
Organism: Paracoccus sediminicola (Prokaryotes > Bacteria > Alphaproteobacteria > Paracoccus)
The steps and any description are KEGG's general ones. This genome's genes are matched to them by orthology.
Only part of this genome's gene assignments is listed here.
Class: Metabolism > Carbohydrate metabolism

[Reactions]
D-Glucose => D-Glucose 6-phosphate. ATP + D-Glucose <=> ADP + D-Glucose 6-phosphate (R00299, EC 2.7.1.2). Catalysed by glucokinase: PAF18_12795.
D-Glucose 6-phosphate <=> D-Fructose 6-phosphate (R00771, EC 5.3.1.9). Catalysed by glucose-6-phosphate isomerase: pgi (PAF18_07790).
Cellobiose => D-Glucose. Cellobiose + H2O <=> 2 D-Glucose (R00306, EC 3.2.1.21). Catalysed by beta-glucosidase: PAF18_07700.
Cellodextrin => Cellobiose + D-Glucose. Cellodextrin + (n-2) H2O <=> (n-2) D-Glucose + Cellobiose (R02887, EC 3.2.1.21). Catalysed by beta-glucosidase: PAF18_07700.
Maltose => D-Glucose. Maltose + H2O <=> 2 D-Glucose (R00028, EC 3.2.1.20). Catalysed by alpha-glucosidase: PAF18_01865, PAF18_04490.
UDP-glucose => Sucrose 6'-phosphate. UDP-glucose + D-Fructose 6-phosphate <=> UDP + Sucrose 6'-phosphate (R00766, EC 2.4.1.14). Catalysed by sucrose-phosphate synthase: PAF18_16340.
Sucrose => D-Glucose + D-Fructose. Sucrose + H2O <=> D-Fructose + D-Glucose (R00801, EC 3.2.1.20). Catalysed by alpha-glucosidase: PAF18_01865, PAF18_04490.
beta-D-Glucoside => D-Glucose. beta-D-Glucoside + H2O <=> D-Glucose + ROH (R03527, EC 3.2.1.21). Catalysed by beta-glucosidase: PAF18_07700.
